Organism: Caldisericum exile AZM16c01. Proteins placed by automatic annotation (unreviewed entries).

Sub-pathway: L-histidine from 5-phospho-alpha-D-ribose 1-diphosphate
Step 8 of 9: histidinol-phosphatase (EC 3.1.3.15). Genes: CSE_03760 (A0A7U6GDW1)
  L-histidinol phosphate + H2O = L-histidinol + phosphate [RHEA:14465]

Pathway: L-histidine biosynthesis (amino-acid biosynthesis) in Caldisericum exile AZM16c01.
